Nitrate reduction (assimilation) in Spirosoma agri

Class: Nitrogen metabolism. Proteins placed by automatic annotation (unreviewed entries).

Other members. Genes: nirB (GK091_15205, A0A6M0IJ04)
